Alternate Carbon Metabolism in Lactobacillus amylophilus DSM 20533 JCM 1125
Subsystem of EMBL GEMs Lactobacillus amylophilus DSM 20533 JCM 1125, a genome-scale metabolic model of Lactobacillus amylophilus DSM 20533 JCM 1125. It holds 50 reactions and 31 genes.
The model file names no subsystems; reactions are grouped by the subsystem or pathway that their identifiers have in BiGG, VMH, KEGG or MetaCyc, so a group may be only a fragment of its pathway.

- (S)-Propane-1,2-diol [extracellular space] ⇌ (S)-Propane-1,2-diol [cytosol]. S-Propane-1,2-diol facilitated transport, no gene assigned.
- Arbutin 6-phosphate + H2O → D-Glucose 6-phosphate + Hydroquinone in the cytosol. Arbutin 6-phosphate glucohydrolase (EC 3.2.1.86), encoded by WP_056946703.1 or WP_082611578.1.
- D-Glucose 1-phosphate ⇌ D-Glucose 6-phosphate in the cytosol. Phosphoglucomutase (EC 5.4.2.5), encoded by WP_056945993.1 or WP_056946053.1.
- N-acetylmuramate 6-phosphate + H2O → N-Acetyl-D-glucosamine 6-phosphate + D-Lactate in the cytosol. N-acetylmuramate 6-phosphate hydrolase (EC 4.2.1.126), encoded by WP_056947205.1.
- N-Acetyl-D-glucosamine 6-phosphate + H2O → Acetate + D-Glucosamine 6-phosphate in the cytosol. N-acetylglucosamine-6-phosphate deacetylase (EC 3.5.1.25), encoded by WP_056945907.1.
- D-Glucosamine 6-phosphate + H2O → D-Fructose 6-phosphate + Ammonium in the cytosol. Glucosamine-6-phosphate deaminase (EC 3.5.99.6), encoded by WP_054746066.1.
- D-Fructose 6-phosphate + H2O → D-Fructose + Phosphate in the cytosol. D-fructose 6-phosphate phosphatase, encoded by WP_056945796.1.
- D-Glucose ⇌ D-Fructose in the cytosol. Xylose isomerase (EC 5.3.1.5), no gene assigned.
- D-Mannose 6-phosphate ⇌ D-Fructose 6-phosphate in the cytosol. Mannose-6-phosphate isomerase (EC 5.3.1.8), encoded by WP_056946008.1.
- N-Acetyl-D-mannosamine 6-phosphate ⇌ N-Acetyl-D-glucosamine 6-phosphate in the cytosol. N-acetylmannosamine 6-phosphate epimerase (EC 5.1.3.9), no gene assigned.
- N-Acetyl-D-mannosamine + ATP → N-Acetyl-D-mannosamine 6-phosphate + ADP + H+ in the cytosol. N-acetyl-D-mannosamine kinase (EC 2.7.1.60), encoded by WP_054745918.1.
- D Arabinose ⇌ D-Ribulose in the cytosol. L-fucose isomerase (EC 5.3.1.3), encoded by WP_056946474.1.
- H2O + 6pgg c → D-Glucose 6-phosphate + D-Glucose in the cytosol. 6-phospho-beta-glucosidase, encoded by WP_082611578.1.
- ATP + Deoxyribose → 2-Deoxy-D-ribose 5-phosphate + ADP + H+ in the cytosol. Deoxyribokinase (EC 2.7.1.15), encoded by WP_054746384.1.
- 2-Deoxy-D-ribose 5-phosphate → Acetaldehyde + Glyceraldehyde 3-phosphate in the cytosol. Deoxyribose-phosphate aldolase (EC 4.1.2.4), encoded by WP_056947224.1.
- D-Tagatose 1,6-biphosphate ⇌ Dihydroxyacetone phosphate + Glyceraldehyde 3-phosphate in the cytosol. Tagatose-bisphosphate aldolase (EC 4.1.2.40), encoded by WP_054746450.1.
- Glycerol 3-phosphate + NADP+ ⇌ Dihydroxyacetone phosphate + H+ + NADPH in the cytosol. Glycerol-3-phosphate dehydrogenase (NADP) (EC 1.1.1.94), encoded by WP_056945975.1.
- 2-Deoxy-D-ribose 1-phosphate ⇌ 2-Deoxy-D-ribose 5-phosphate in the cytosol. Phosphopentomutase 2 (deoxyribose) (EC 5.4.2.7), encoded by WP_056947221.1.
- Butanoyl-CoA + FAD + H2O + NAD+ → Acetoacetyl-CoA + FADH2 + H+ + NADH in the cytosol. Fatty acid oxidation (Butanoyl-CoA ), no gene assigned.
- ATP + D-Fructose 1-phosphate → ADP + D-Fructose 1,6-bisphosphate + H+ in the cytosol. Fructose-1-phosphate kinase (EC 2.7.1.56), encoded by WP_054745726.1.
- H2O + Melibiose → D-Galactose + D-Glucose in the cytosol. A-galactosidase (melibiose) (EC 3.2.1.22), encoded by WP_056945756.1.
- ATP + D-Galactose ⇌ ADP + Alpha-D-Galactose 1-phosphate + H+ in the cytosol. Galactokinase (EC 2.7.1.6), encoded by WP_082611541.1.
- Alpha-D-Galactose 1-phosphate + UDPglucose ⇌ D-Glucose 1-phosphate + UDPgalactose in the cytosol. UDPglucose--hexose-1-phosphate uridylyltransferase (EC 2.7.7.12), no gene assigned.
- UDPglucose ⇌ UDPgalactose in the cytosol. UDPglucose 4-epimerase (EC 5.1.3.2), encoded by WP_054746343.1.
- ATP + D-Gluconate → 6-Phospho-D-gluconate + ADP + H+ in the cytosol. Gluconokinase (EC 2.7.1.12), encoded by WP_056945793.1.
- H+ + Hydroxypyruvate + NADH → (R)-Glycerate + NAD+ in the cytosol. Hydroxypyruvate reductase (NADH) (EC 1.1.1.81), encoded by WP_056945815.1.
- H2O + Maltoheptaose → D-Glucose + Maltohexaose in the cytosol. Maltodextrin glucosidase (maltoheptaose) (EC 3.2.1.20), encoded by WP_056945755.1 or WP_056945756.1.
- H2O + Maltohexaose → D-Glucose + Maltopentaose in the cytosol. Maltodextrin glucosidase (maltohexaose) (EC 3.2.1.20), encoded by WP_056945755.1 or WP_056945756.1.
- H2O + Maltopentaose → D-Glucose + Maltotetraose in the cytosol. Maltodextrin glucosidase (maltopentaose) (EC 3.2.1.74), encoded by WP_056945755.1 or WP_056945756.1.
- H2O + Maltotetraose → D-Glucose + Maltotriose in the cytosol. Maltodextrin glucosidase (maltotetraose), encoded by WP_056945755.1 or WP_056945756.1.
- H2O + Maltotriose → D-Glucose + Maltose in the cytosol. Maltodextrin glucosidase (maltotriose) (EC 3.2.1.20), encoded by WP_056945755.1 or WP_056945756.1.
- ATP + D-Tagatose 6-phosphate → ADP + H+ + D-Tagatose 1,6-biphosphate in the cytosol. Phosphofructokinase (EC 2.7.1.56), encoded by WP_056946102.1.
- 2-Phosphoglycolate + H2O → Glycolate + Phosphate in the cytosol. Phosphoglycolate phosphatase (EC 3.1.3.18), encoded by WP_056945808.1 or WP_056946053.1.
- Glycolate + Ubiquinone-8 → Glyoxylate + Ubiquinol-8 in the cytosol. Glycolate oxidase, encoded by WP_082611606.1.
- Glycolate + Menaquinone 8 → Glyoxylate + Menaquinol 8 in the cytosol. Glycolate oxidase, encoded by WP_082611606.1.
- 2-Demethylmenaquinone 8 + Glycolate → 2-Demethylmenaquinol 8 + Glyoxylate in the cytosol. Glycolate oxidase, encoded by WP_082611606.1.
- D-Mannose 1-phosphate ⇌ D-Mannose 6-phosphate in the cytosol. Phosphomannomutase (EC 5.4.2.8), encoded by WP_054745926.1.
- H2O + D-Mannose 6-phosphate → D-Mannose + Phosphate in the cytosol. Mannose 6-phosphate phosphatase, encoded by WP_056945796.1 or WP_082611583.1.
- ATP + D-Mannose → ADP + H+ + D-Mannose 6-phosphate in the cytosol. Hexokinase (D-mannose:ATP) (EC 2.7.1.7), no gene assigned.
- Alpha-D-Ribose 1-phosphate ⇌ Alpha-D-Ribose 5-phosphate in the cytosol. Phosphopentomutase (EC 5.4.2, 5.4.2.2, 5.4.2.7), encoded by WP_056947221.1.
- H2O + Alpha-D-Ribose 5-phosphate → Phosphate + D-Ribose in the cytosol. Ribose 5-phosphate phosphatase, encoded by WP_056945796.1.
- ATP + D-Ribose → ADP + H+ + Alpha-D-Ribose 5-phosphate in the cytosol. Ribokinase (EC 2.7.1.15), encoded by WP_054746384.1.
- H2O + Sucrose → D-Fructose + D-Glucose in the cytosol. Sucrose hydrolyzing enzyme (EC 3.2.1.48), encoded by WP_056945755.1.
- H2O + Alpha,alpha'-Trehalose 6-phosphate → D-Glucose 6-phosphate + D-Glucose in the cytosol. Trehalose-6-phosphate hydrolase (EC 3.2.1.93), encoded by WP_056945755.1.
- 3-Methyl-2-oxobutanoate + CoA + Ferredoxin (oxidized form 4:2) ⇌ CO2 + H+ + Isobutyryl-CoA + Ferredoxin (reduced form 4:2) in the cytosol. 3-methyl-2-oxobutanoate dehydrogenase (ferredoxin), no gene assigned.
- ATP + CoA + Propionate (n-C3:0) → ADP + Phosphate + Propanoyl-CoA in the cytosol. Acetate-CoA ligase (ADP-forming) (EC 6.2.1.13), no gene assigned.
- Phosphate + Propanoyl-CoA → CoA + Propanoyl phosphate in the cytosol. Phosphate acetyltransferase (EC 2.3.1.8), encoded by WP_056945988.1.
- ADP + Propanoyl phosphate ⇌ ATP + Propionate (n-C3:0) in the cytosol. Propionate kinase (EC 2.7.2.15), encoded by WP_056946003.1.
- Glycerol 3-phosphate + H2O → Glycerol + Phosphate in the cytosol. Glycerol-3-phosphatase (EC 3.1.3.21), encoded by WP_056945796.1.
- ATP + Glycerol → ADP + Glycerol 3-phosphate + H+ in the cytosol. Glycerol kinase (EC 2.7.1.30), encoded by WP_056947339.1.

Genes: WP_056946703.1, WP_082611578.1, WP_056947205.1, WP_056945907.1, WP_054745918.1, WP_056946474.1, WP_054746384.1, WP_056947224.1, WP_056945796.1, WP_054745726.1, WP_056945975.1, WP_054746066.1, WP_082611541.1, WP_056945756.1, WP_082611606.1, WP_056947339.1, WP_056945793.1, WP_056945815.1, WP_056946008.1, WP_056945755.1, WP_082611583.1, WP_056946102.1, WP_056945808.1, WP_056946053.1, WP_056945993.1, WP_054745926.1, WP_056946003.1, WP_056947221.1, WP_056945988.1, WP_054746450.1, WP_054746343.1